L-leucine biosynthesis in Nesterenkonia alkaliphila

Class: Amino-acid biosynthesis. Proteins placed by automatic annotation (unreviewed entries).

Sub-pathway: L-leucine from 3-methyl-2-oxobutanoate
Step 1 of 4: 2-isopropylmalate synthase (EC 2.3.3.13). Genes: leuA (GNZ21_12270, A0A7K1UKW0)
  3-methyl-2-oxobutanoate + acetyl-CoA + H2O = (2S)-2-isopropylmalate + CoA + H(+) [RHEA:21524]
Step 2 of 4: 3-isopropylmalate dehydratase (EC 4.2.1.33). Genes: leuC (GNZ21_05270, A0A7K1UH18), leuD (GNZ21_05275, A0A7K1UHA8)
  (2R,3S)-3-isopropylmalate = (2S)-2-isopropylmalate [RHEA:32287]
Step 4 of 4: branched-chain-amino-acid transaminase (EC 2.6.1.42). Genes: GNZ21_04145 (A0A7K1UGG3)
  L-valine + 2-oxoglutarate = 3-methyl-2-oxobutanoate + L-glutamate [RHEA:24813]
  L-leucine + 2-oxoglutarate = 4-methyl-2-oxopentanoate + L-glutamate [RHEA:18321]
  L-isoleucine + 2-oxoglutarate = (S)-3-methyl-2-oxopentanoate + L-glutamate [RHEA:24801]
